Purine nucleoside salvage in Emberiza fucata

Class: Purine metabolism. Proteins placed by automatic annotation (unreviewed entries).

Member: purine-nucleoside phosphorylase (EC 2.4.2.1). Genes: Pnp (EMBFUC_R04650, A0A7K4VB79)
  guanosine + phosphate = alpha-D-ribose 1-phosphate + guanine [RHEA:13233]
  inosine + phosphate = alpha-D-ribose 1-phosphate + hypoxanthine [RHEA:27646]
  2'-deoxyinosine + phosphate = 2-deoxy-alpha-D-ribose 1-phosphate + hypoxanthine [RHEA:27750]
  2'-deoxyguanosine + phosphate = 2-deoxy-alpha-D-ribose 1-phosphate + guanine [RHEA:27738]
